Organism: Candidatus Hydrogenosomobacter endosymbioticus, genome GCF_021654655.1 (Alphaproteobacteria); 6 of 12 orthologous groups of one pathway present.

- MetL1, Aspartate kinase (COG0527; EC 2.7.2.4): HYD_RS01765 (WP_236865725.1, 396 aa)
  L-aspartate + ATP = 4-phospho-L-aspartate + ADP
- Asd, Aspartate-semialdehyde dehydrogenase (COG0136; EC 1.2.1.11): HYD_RS00345 (WP_236865187.1, 361 aa)
  L-aspartate 4-semialdehyde + phosphate + NADP(+) = 4-phospho-L-aspartate + NADPH + H(+)
- DapA, 4-hydroxy-tetrahydrodipicolinate synthase (COG0329; EC 4.3.3.7): HYD_RS00565 (WP_236865260.1, 301 aa)
  L-aspartate 4-semialdehyde + pyruvate = (2S,4S)-4-hydroxy-2,3,4,5-tetrahydrodipicolinate + H2O + H(+)
- DapB, 4-hydroxy-tetrahydrodipicolinate reductase (COG0289; EC 1.17.1.8): HYD_RS01055 (WP_236865459.1, 240 aa)
  (1) (S)-2,3,4,5-tetrahydrodipicolinate + NAD(+) + H2O = (2S,4S)-4-hydroxy-2,3,4,5-tetrahydrodipicolinate + NADH + H(+). (2) (S)-2,3,4,5-tetrahydrodipicolinate + NADP(+) + H2O = (2S,4S)-4-hydroxy-2,3,4,5-tetrahydrodipicolinate + NADPH + H(+)
- DapD, Tetrahydrodipicolinate N-succinyltransferase (COG2171; EC 2.3.1.117): HYD_RS03025 (WP_236864806.1, 273 aa)
  (S)-2,3,4,5-tetrahydrodipicolinate + succinyl-CoA + H2O = (S)-2-succinylamino-6-oxoheptanedioate + CoA
- DapF, Diaminopimelate epimerase (COG0253; EC 5.1.1.7): HYD_RS03720 (WP_236865041.1, 352 aa)
  (2S,6S)-2,6-diaminopimelate = meso-2,6-diaminopimelate
Not found in this genome: AbgB (COG1473), LysA (COG0019), ARO8 (COG1167), LysX (COG0189), Lys2b (COG3320), Saccharopine reductase (COG1748)

Pathway or system: Lysine biosynthesis.
